A KEGG organism pathway
Organism: Methanolobus mangrovi (Prokaryotes > Archaea > Methanobacteriota > Methanolobus)
The steps and any description are KEGG's general ones. This genome's genes are matched to them by orthology.

Reaction sequence 1 (genes listed for only part of it):
1. 5-Phospho-alpha-D-ribose 1-diphosphate <=> 1-(5-Phospho-D-ribosyl)-ATP. 1-(5-Phospho-D-ribosyl)-ATP + Diphosphate <=> ATP + 5-Phospho-alpha-D-ribose 1-diphosphate (R01071, EC 2.4.2.17). Catalysed by ATP phosphoribosyltransferase: hisG (RE476_10830).
2. 1-(5-Phospho-D-ribosyl)-ATP => Phosphoribosyl-AMP. 1-(5-Phospho-D-ribosyl)-ATP + H2O <=> Phosphoribosyl-AMP + Diphosphate (R04035, EC 3.6.1.31). Catalysed by phosphoribosyl-ATP pyrophosphohydrolase: hisE (RE476_09750).
3. Phosphoribosyl-AMP => 5-(5-Phospho-D-ribosylaminoformimino)-1-(5-phosphoribosyl)-imidazole-4-carboxamide. Phosphoribosyl-AMP + H2O <=> 5-(5-Phospho-D-ribosylaminoformimino)-1-(5-phosphoribosyl)-imidazole-4-carboxamide (R04037, EC 3.5.4.19). Catalysed by phosphoribosyl-AMP cyclohydrolase: hisI (RE476_10675).
4. 5-(5-Phospho-D-ribosylaminoformimino)-1-(5-phosphoribosyl)-imidazole-4-carboxamide <=> N-(5'-Phospho-D-1'-ribulosylformimino)-5-amino-1-(5''-phospho-D-ribosyl)-4-imidazolecarboxamide (R04640, EC 5.3.1.16). Catalysed by phosphoribosylformimino-5-aminoimidazole carboxamide ribotide isomerase: RE476_08030, hisA (RE476_10825).
5. N-(5'-Phospho-D-1'-ribulosylformimino)-5-amino-1-(5''-phospho-D-ribosyl)-4-imidazolecarboxamide => D-erythro-1-(Imidazol-4-yl)glycerol 3-phosphate. N-(5'-Phospho-D-1'-ribulosylformimino)-5-amino-1-(5''-phospho-D-ribosyl)-4-imidazolecarboxamide + L-Glutamine <=> D-erythro-1-(Imidazol-4-yl)glycerol 3-phosphate + 1-(5'-Phosphoribosyl)-5-amino-4-imidazolecarboxamide + L-Glutamate (R04558, EC 4.3.2.10). Catalysed by imidazole glycerol-phosphate synthase subunit HisF: hisF (RE476_09865); imidazole glycerol-phosphate synthase subunit HisH: hisH (RE476_10620).
6. D-erythro-1-(Imidazol-4-yl)glycerol 3-phosphate => 3-(Imidazol-4-yl)-2-oxopropyl phosphate. D-erythro-1-(Imidazol-4-yl)glycerol 3-phosphate <=> 3-(Imidazol-4-yl)-2-oxopropyl phosphate + H2O (R03457, EC 4.2.1.19). Catalysed by imidazoleglycerol-phosphate dehydratase: hisB (RE476_10820).
7. 3-(Imidazol-4-yl)-2-oxopropyl phosphate <=> L-Histidinol phosphate. L-Histidinol phosphate + 2-Oxoglutarate <=> 3-(Imidazol-4-yl)-2-oxopropyl phosphate + L-Glutamate (R03243, EC 2.6.1.9). Catalysed by histidinol-phosphate aminotransferase: hisC (RE476_12320).
8. L-Histidinol phosphate => L-Histidinol. Reaction R03013. No gene is listed for this step.
9. L-Histidinol => L-Histidinal. L-Histidinol + NAD+ <=> L-Histidinal + NADH + H+ (R03012, EC 1.1.1.23). Catalysed by histidinol dehydrogenase: hisD (RE476_01005).
10. L-Histidinal => L-Histidine. L-Histidinal + H2O + NAD+ <=> L-Histidine + NADH + H+ (R01163, EC 1.1.1.23). Catalysed by histidinol dehydrogenase: hisD.

Further reactions:
Imidazole-4-acetaldehyde => Imidazole-4-acetate. Imidazole-4-acetaldehyde + NAD+ + H2O <=> Imidazole-4-acetate + NADH + H+ (R04065, EC 1.2.1.3). Catalysed by aldehyde dehydrogenase (NAD+): RE476_04190.

The pathway described above: Histidine metabolism - Methanolobus mangrovi
KEGG pathway mmav00340
Class: Metabolism > Amino acid metabolism
